Glutathione biosynthesis in Streptococcus penaeicida

Class: Sulfur metabolism. Proteins placed by automatic annotation (unreviewed entries).

Sub-pathway: glutathione from L-cysteine and L-glutamate
Step 1 of 2: glutamate--cysteine ligase (EC 6.3.2.2); glutathione synthase (EC 6.3.2.3). Genes: gshAB (AT575_08080, A0A2N8LAN3)
  L-cysteine + L-glutamate + ATP = gamma-L-glutamyl-L-cysteine + ADP + phosphate + H(+) [RHEA:13285]
  gamma-L-glutamyl-L-cysteine + glycine + ATP = glutathione + ADP + phosphate + H(+) [RHEA:13557]
